FAD biosynthesis in Novosphingobium kunmingense

Class: Cofactor biosynthesis. Proteins placed by automatic annotation (unreviewed entries).

Sub-pathway: FAD from FMN
Step 1 of 1: FAD synthase (EC 2.7.7.2); riboflavin kinase (EC 2.7.1.26). Genes: B0I00_2721 (A0A2N0H596)
  FMN + ATP + H(+) = FAD + diphosphate [RHEA:17237]
  riboflavin + ATP = FMN + ADP + H(+) [RHEA:14357]
